Taf1c
Organism: Rattus norvegicus (translated from human by orthology)
Evidence: text mining, prediction, high-throughput screens or automatic expansion of pathway diagrams; not curated as such by hand
Identifier: Q6P773
Protein name: TATA box-binding protein-associated factor, RNA polymerase I, subunit C

Text-mined or predicted regulation:
1. Tbp induces transcription of Taf1c [ExTRI; PMID 7491500]
2. Transcription factors without a cited paper, each regulates transcription of Taf1c: A0A8I5ZMQ8 [ENCODE-proximal, PAZAR, DoRothEA confidence D]; A6JL60, Gtf2b, Rad21 [ENCODE-proximal]; E2f2 [RegNetwork, TRED, DoRothEA confidence D]; Egr1, Hnf4a, Mitf, Tfap2c [PAZAR, DoRothEA confidence D]; Ep300 [ENCODE-distal]; Ets1 [JASPAR, PAZAR, DoRothEA confidence C]